Pathway: Folate biosynthesis - Bradyrhizobium yuanmingense CB1024
KEGG pathway byu00790
Organism: Bradyrhizobium yuanmingense CB1024 (Prokaryotes > Bacteria > Alphaproteobacteria > Hyphomicrobiales)
Derived from the reference map by orthology, which does not show that the pathway is active here.
Only part of this genome's gene assignments is listed here.
Class: Metabolism > Metabolism of cofactors and vitamins

Reactions:
7,8-Dihydroneopterin => 6-(Hydroxymethyl)-7,8-dihydropterin. 7,8-Dihydroneopterin <=> Glycolaldehyde + 6-(Hydroxymethyl)-7,8-dihydropterin (R03504, EC 4.1.2.25). Catalysed by 7,8-dihydroneopterin aldolase/epimerase/oxygenase: folB (N2605_10930).
6-(Hydroxymethyl)-7,8-dihydropterin => 6-Hydroxymethyl-7,8-dihydropterin diphosphate. ATP + 6-(Hydroxymethyl)-7,8-dihydropterin <=> AMP + 6-Hydroxymethyl-7,8-dihydropterin diphosphate (R03503, EC 2.7.6.3). Catalysed by 2-amino-4-hydroxy-6-hydroxymethyldihydropteridine diphosphokinase: folK (N2605_10925).
6-(Hydroxymethyl)-7,8-dihydropterin => Dihydropteroate. 6-(Hydroxymethyl)-7,8-dihydropterin + 4-Aminobenzoate <=> Dihydropteroate + H2O (R03066, EC 2.5.1.15). Catalysed by dihydropteroate synthase: folP (N2605_10935).
6-Hydroxymethyl-7,8-dihydropterin diphosphate => Dihydropteroate. 6-Hydroxymethyl-7,8-dihydropterin diphosphate + 4-Aminobenzoate <=> Diphosphate + Dihydropteroate (R03067, EC 2.5.1.15). Catalysed by dihydropteroate synthase: folP.
GTP => 2,5-Diamino-6-(5-phospho-D-ribosylamino)pyrimidin-4(3H)-one. GTP + 4 H2O <=> Formate + 2,5-Diamino-6-(5-phospho-D-ribosylamino)pyrimidin-4(3H)-one + 2 Orthophosphate (R00425, EC 3.5.4.25). Catalysed by 3,4-dihydroxy 2-butanone 4-phosphate synthase / GTP cyclohydrolase II: ribB (N2605_08800).
7-Carboxy-7-carbaguanine => 7-Cyano-7-carbaguanine. 2 ATP + Ammonia + 7-Carboxy-7-carbaguanine <=> 2 AMP + 2 Diphosphate + 7-Cyano-7-carbaguanine (R09978, EC 6.3.4.20). Catalysed by 7-cyano-7-deazaguanine synthase: queC (N2605_16900).
GTP => (8S)-3',8-Cyclo-7,8-dihydroguanosine 5'-triphosphate. GTP + S-Adenosyl-L-methionine + Reduced acceptor <=> (8S)-3',8-Cyclo-7,8-dihydroguanosine 5'-triphosphate + 5'-Deoxyadenosine + L-Methionine + Acceptor (R09394, EC 4.1.99.22). Catalysed by GTP 3',8-cyclase: moaA (N2605_13185).
(8S)-3',8-Cyclo-7,8-dihydroguanosine 5'-triphosphate => Precursor Z. (8S)-3',8-Cyclo-7,8-dihydroguanosine 5'-triphosphate + H2O <=> Precursor Z + Diphosphate (R11372, EC 4.6.1.17). Catalysed by cyclic pyranopterin monophosphate synthase: moaC (N2605_18235).
Molybdopterin => Adenylated molybdopterin. ATP + Molybdopterin <=> Diphosphate + Adenylated molybdopterin (R09726, EC 2.7.7.75). Catalysed by molybdopterin adenylyltransferase: moaB (N2605_05760).
7,8-Dihydroneopterin => 7,8-Dihydroxanthopterin. 7,8-Dihydroneopterin + Oxygen <=> 7,8-Dihydroxanthopterin + Formate + Glycolaldehyde (R11037, EC 1.13.11.81). Catalysed by 7,8-dihydroneopterin aldolase/epimerase/oxygenase: folB.
7,8-Dihydroneopterin <=> 7,8-Dihydromonapterin (R11073, EC 5.1.99.8). Catalysed by 7,8-dihydroneopterin aldolase/epimerase/oxygenase: folB.
Chorismate => 4-Amino-4-deoxychorismate. Chorismate + L-Glutamine <=> 4-Amino-4-deoxychorismate + L-Glutamate (R01716, EC 2.6.1.85). Catalysed by para-aminobenzoate synthetase component I: pabB (N2605_26175).

Modules complete in this genome:
PreQ1 biosynthesis, GTP => 7-Aminomethyl-7-deazaguanine (M00988)
